MapMan bin: Secondary metabolism > phenolics > flavonoid biosynthesis > aurones > aureusidin synthase
Species: Chenopodium quinoa
Database: MapMan bin assignment (MapMan store resource 546)
Identifier: 9.2.2.8.1
Parent bin: Secondary metabolism > phenolics > flavonoid biosynthesis > aurones

Genes assigned to this bin (5):
aur62007702-ra, aur62014774-ra, aur62014775-ra, aur62016960-ra, aur62016961-ra
